4933411K16Rik
Organism: Mus musculus (translated from human by orthology)
Identifier: Q80Y39
Protein name: Uncharacterized protein C10orf62 homolog

Regulation collected from pathway and interaction resources:
1. Ar (Androgen receptor) regulates transcription of 4933411K16Rik [HTRIdb; PMID 20610535]
2. Binding partners, no direction known: Fxr2 [HPRD, IntAct; PMID 16189514, 25416956]; Mdfi [HPRD, IntAct; PMID 16189514, 19060904, 19447967, 25416956]